Lipopolysaccharide biosynthesis in Barnesiella intestinihominis ERR2221140
Subsystem of AGORA2 Barnesiella intestinihominis ERR2221140, a genome-scale metabolic model of Barnesiella intestinihominis ERR2221140, version 2.01. It holds 30 reactions and 10 genes.

1. 3-deoxy-D-manno-octulosonic-acid 8-phosphate synthease, reversible, EC 2.5.1.55
   D-Arabinose 5-phosphate + H2O + Phosphoenolpyruvate ⇌ 3-Deoxy-D-manno-octulosonate 8-phosphate + phosphate  (cytosol)
   Genes: ERR2221140.contigs.RAST.CDS.2376

2. 3-deoxy-manno-octulosonate-8-phosphatase, EC 3.1.3.45
   H2O + 3-Deoxy-D-manno-octulosonate 8-phosphate → 3-Deoxy-D-manno-2-octulosonate + phosphate  (cytosol)
   Genes: ERR2221140.contigs.RAST.CDS.647

3. 3-deoxy-manno-octulosonate cytidylyltransferase, EC 2.7.7.38
   CTP + 3-Deoxy-D-manno-2-octulosonate → CMP-3-deoxy-D-manno-octulosonate + Diphosphate  (cytosol)
   Genes: ERR2221140.contigs.RAST.CDS.1092

4. 3-deoxy-D-manno-octulosonic acid transferase, EC 2.4.99.13
   CMP-3-deoxy-D-manno-octulosonate + KDO-lipid IV(A) ⇌ CMP + H+ + KDO(2)-lipid IV(A)  (cytosol)
   Genes: ERR2221140.contigs.RAST.CDS.2280

5. Endotoxin Synthesis (lauroyl transferase), EC 2.3.1.-
   Dodecanoyl-ACP (n-C12:0ACP) + KDO(2)-lipid IV(A) → acyl carrier protein + KDO(2)-lipid IV(A) with laurate  (cytosol)
   Genes: ERR2221140.contigs.RAST.CDS.2499

6. Endotoxin Synthesis (myristoyl transferase), EC 2.3.1.-
   KDO(2)-lipid IV(A) with laurate + Myristoyl-ACP (n-C14:0ACP) → acyl carrier protein + KDO(2)-lipid (A)  (cytosol)

7. heptosyltransferase I (LPS core synthesis), EC 2.4.1.-
   ADP-L-glycero-D-manno-heptose + KDO(2)-lipid (A) → ADP + H+ + heptosyl-kdo2-lipidA  (cytosol)

8. heptosyltransferase II (LPS core synthesis), EC 2.4.1.-
   ADP-L-glycero-D-manno-heptose + heptosyl-kdo2-lipidA → ADP + H+ + heptosyl-heptosyl-kdo2-lipidA  (cytosol)

9. LPS heptose kinase I (LPS core synthesis), EC 2.7.1.166
   ATP + heptosyl-heptosyl-kdo2-lipidA → ADP + H+ + phospho-heptosyl-heptosyl-kdo2-lipidA  (cytosol)

10. heptosyltransferase III (LPS core synthesis), EC 2.4.1.-
   ADP-L-glycero-D-manno-heptose + phospho-heptosyl-heptosyl-kdo2-lipidA → ADP + H+ + heptosyl-phospho-heptosyl-heptosyl-kdo2-lipidA  (cytosol)

11. LPS heptose kinase II (LPS core synthesis), EC 2.7.1.167
   ATP + heptosyl-phospho-heptosyl-heptosyl-kdo2-lipidA → ADP + H+ + phospho-heptosyl-phospho-heptosyl-heptosyl-kdo2-lipidA  (cytosol)

12. 3-deoxy-D-manno-octulosonic acid transferase III (LPS core biosynthesis), EC 2.4.99.12
   CMP-3-deoxy-D-manno-octulosonate + phospho-heptosyl-phospho-heptosyl-heptosyl-kdo2-lipidA → CMP + H+ + kdo-phospho-heptosyl-phospho-heptosyl-heptosyl-kdo2-lipidA  (cytosol)

13. rhamnosyltransferase I (LPS core biosynthesis), EC 2.4.1.-
   dTDP-L-rhamnose + kdo-phospho-heptosyl-phospho-heptosyl-heptosyl-kdo2-lipidA → dTDP + H+ + inner core oligosaccharide lipid A (E coli)  (cytosol)

14. glucosyltransferase I (LPS core synthesis), EC 2.4.1.-
   inner core oligosaccharide lipid A (E coli) + UDPglucose → glucosyl-inner core oligosaccharide lipid A + H+ + UDP  (cytosol)

15. galactosyltransferase I (LPS core synthesis), EC 2.4.1.-
   glucosyl-inner core oligosaccharide lipid A + UDPglucose → galactosyl-glucosyl-inner core oligosaccharide lipid A + H+ + UDP  (cytosol)

16. glucosyltransferase II (LPS core synthesis), EC 2.4.1.-
   galactosyl-glucosyl-inner core oligosaccharide lipid A + UDPglucose → glucosyl-galactosyl-glucosyl-inner core oligosaccharide lipid A + H+ + UDP  (cytosol)

17. glucosyltransferase III (LPS core synthesis), EC 2.4.1.-
   glucosyl-galactosyl-glucosyl-inner core oligosaccharide lipid A + UDPglucose → glucosyl-glucosyl-galactosyl-glucosyl-inner core oligosaccharide lipid A + H+ + UDP  (cytosol)

18. heptosyltransferase IV (LPS core synthesis), EC 2.4.1.56
   ADP-L-glycero-D-manno-heptose + glucosyl-glucosyl-galactosyl-glucosyl-inner core oligosaccharide lipid A → ADP + core oligosaccharide lipid A + H+  (cytosol)

19. 3-deoxy-D-manno-octulosonic acid transferase, EC 2.4.99.12
   CMP-3-deoxy-D-manno-octulosonate + 2,3,23-Tetrakis(beta-hydroxymyristoyl)-D-glucosaminyl-1,6-beta-D-glucosamine 1,4-bisphosphate → CMP + H+ + KDO-lipid IV(A)  (cytosol)
   Genes: ERR2221140.contigs.RAST.CDS.2280

20. sedoheptulose 7-phosphate isomerase (reversible), EC 5.3.1.-
   Sedoheptulose 7-phosphate ⇌ D-Glycero-D-manno-heptose 7-phosphate  (cytosol)

21. D-glycero-D-manno-heptose 7-phosphate kinase, EC 2.7.1.167, 2.7.7.70
   ATP + D-Glycero-D-manno-heptose 7-phosphate → ADP + D-Glycero-D-manno-heptose 1,7-bisphosphate + H+  (cytosol)

22. D-glycero-D-manno-heptose 1,7-bisphosphate phosphatase, EC 3.1.3.82, 3.1.3.83
   D-Glycero-D-manno-heptose 1,7-bisphosphate + H2O → D-Glycero-D-manno-heptose 1-phosphate + phosphate  (cytosol)

23. D-glycero-D-manno-hepose 1-phosphate adenyltransferase, EC 2.7.1.167, 2.7.7.70
   ATP + D-Glycero-D-manno-heptose 1-phosphate + H+ → ADP-D-glycero-D-manno-heptose + Diphosphate  (cytosol)

24. ADP-D-glycero-D-manno-heptose epimerase, EC 5.1.3.20
   ADP-D-glycero-D-manno-heptose → ADP-L-glycero-D-manno-heptose  (cytosol)

25. dTDP-4-dehydrorhamnose reductase, reversible, EC 1.1.1.133
   dTDP-4-dehydro-6-deoxy-L-mannose(2-) + H+ + NADPH ⇌ dTDP-L-rhamnose + NADP+  (cytosol)
   Genes: ERR2221140.contigs.RAST.CDS.2022

26. UDP-3-O-acetylglucosamine deacetylase, EC 3.5.1.108
   H2O + UDP-3-O-(3-hydroxytetradecanoyl)-N-acetylglucosamine → Acetate + UDP-3-O-(3-hydroxytetradecanoyl)-D-glucosamine  (cytosol)

27. UDP-3-O-(3-hydroxymyristoyl)glucosamine acyltransferase, EC 2.3.1.191
   (R)-3-Hydroxytetradecanoyl-[acyl-carrier protein] + UDP-3-O-(3-hydroxytetradecanoyl)-D-glucosamine → acyl carrier protein + H+ + UDP-2,3-bis(3-hydroxytetradecanoyl)glucosamine  (cytosol)
   Genes: ERR2221140.contigs.RAST.CDS.2853

28. Lipid A disaccaride synthase, EC 2.4.1.182
   2,3-Bis(3-hydroxytetradecanoyl)-beta-D-glucosaminyl 1-phosphate + UDP-2,3-bis(3-hydroxytetradecanoyl)glucosamine → H+ + Lipid A Disaccharide + UDP  (cytosol)
   Genes: ERR2221140.contigs.RAST.CDS.2618

29. Tetraacyldisaccharide 4kinase, EC 2.7.1.130
   ATP + Lipid A Disaccharide → ADP + H+ + 2,3,23-Tetrakis(beta-hydroxymyristoyl)-D-glucosaminyl-1,6-beta-D-glucosamine 1,4-bisphosphate  (cytosol)
   Genes: ERR2221140.contigs.RAST.CDS.2143

30. UDP-sugar hydrolase, EC 3.6.1.45
   H2O + UDP-2,3-bis(3-hydroxytetradecanoyl)glucosamine → 2 H+ + 2,3-Bis(3-hydroxytetradecanoyl)-beta-D-glucosaminyl 1-phosphate + UMP  (cytosol)
   Genes: ERR2221140.contigs.RAST.CDS.2365

Genes: ERR2221140.contigs.RAST.CDS.2280, ERR2221140.contigs.RAST.CDS.2499, ERR2221140.contigs.RAST.CDS.1092, ERR2221140.contigs.RAST.CDS.647, ERR2221140.contigs.RAST.CDS.2376, ERR2221140.contigs.RAST.CDS.2618, ERR2221140.contigs.RAST.CDS.2022, ERR2221140.contigs.RAST.CDS.2143, ERR2221140.contigs.RAST.CDS.2853, ERR2221140.contigs.RAST.CDS.2365